incomplete reductive TCA cycle in Dictyota dichotoma
Subsystem of 16bestgem Dictyota dichotoma MALE, a genome-scale metabolic model of Dictyota dichotoma. It holds 5 reactions and 21 genes.

1. (S)-Malate hydro-lyase (FUMHYDR-RXN)
   (S)-malate <-> fumarate + H2O  (cytosol)
   Genes: (D_dichotoma_M_contig233_7897_1) or (D_dichotoma_M_contig928_20029_1) or (D_dichotoma_M_contig1161_1322_1) or (D_dichotoma_M_contig508_15461_1)

2. succinate dehydrogenase (ubiquinone) (R601-RXN)
   a menaquinol + fumarate <-> a menaquinone + succinate  (cytosol)
   Genes: (D_dichotoma_M_contig353_11946_1) or (D_dichotoma_M_contig103_336_1) or (D_dichotoma_M_contig138_2808_1) or (D_dichotoma_M_contig162_4343_1) or (D_dichotoma_M_contig997_20567_1 and D_dichotoma_M_contig2319_7858_1)

3. Succinate:CoA ligase (ADP-forming) (SUCCCOASYN-RXN)
   succinate + coenzyme A + ATP <-> succinyl-CoA + ADP + phosphate  (cytosol)
   Genes: (D_dichotoma_M_contig3293_11318_1) or (D_dichotoma_M_contig2510_8631_1) or (D_dichotoma_M_contig591_16773_1)

4. (S)-malate:NAD+ oxidoreductase (MALATE-DEH-RXN)
   (S)-malate + NAD+ <-> oxaloacetate + NADH + H+  (cytosol)
   Genes: (D_dichotoma_M_contig1457_3339_1) or (D_dichotoma_M_contig1599_4152_1) or (D_dichotoma_M_contig1459_3349_1) or (D_dichotoma_M_contig89_19663_1) or (D_dichotoma_M_contig7_17864_1) or (D_dichotoma_M_contig1599_4152_1 and D_dichotoma_M_contig89_19663_1) or (D_dichotoma_M_contig386_12782_1)

5. Pyruvate:carbon-dioxide ligase (ADP-forming) (PYRUVATE-CARBOXYLASE-RXN)
   pyruvate + hydrogencarbonate + ATP -> H+ + oxaloacetate + ADP + phosphate  (cytosol)
   Genes: (D_dichotoma_M_contig1528_3749_1) or (D_dichotoma_M_contig97_20380_1)